Photosynthesis > photophosphorylation > ATP synthase complex > assembly
Citrus clementina, MapMan bin assignment (PLAZA 5.0)

Identifier: 1.1.9.3
Parent bin: Photosynthesis > photophosphorylation > ATP synthase complex
Child terms with annotated genes: Photosynthesis > photophosphorylation > ATP synthase complex > assembly > assembly factor (CGL160) (1); Photosynthesis > photophosphorylation > ATP synthase complex > assembly > assembly factor (BFA1) (1); Photosynthesis > photophosphorylation > ATP synthase complex > assembly > assembly factor (BFA3) (1)

Photosynthesis > photophosphorylation > ATP synthase complex > assembly > assembly factor (CGL160) (1):
LOC18052000

Photosynthesis > photophosphorylation > ATP synthase complex > assembly > assembly factor (BFA1) (1):
- Ciclev10013781m.g

Photosynthesis > photophosphorylation > ATP synthase complex > assembly > assembly factor (BFA3) (1):
- LOC18034771 (uncharacterized LOC18034771)
